# Novobiocin biosynthesis - Ochrobactrum quorumnocens
KEGG pathway och00401
Organism: Ochrobactrum quorumnocens (Prokaryotes > Bacteria > Alphaproteobacteria > Ochrobactrum)
Projected from a reference pathway through KEGG orthologs, so not all of it need apply to this organism.
Class: Metabolism > Biosynthesis of other secondary metabolites

## Reactions
L-Tyrosine <=> 3-(4-Hydroxyphenyl)pyruvate. L-Tyrosine + 2-Oxoglutarate <=> 3-(4-Hydroxyphenyl)pyruvate + L-Glutamate (R00734, EC 2.6.1.1, 2.6.1.9). Catalysed by aspartate aminotransferase: CES85_3617, CES85_1715, CES85_3156; histidinol-phosphate aminotransferase: hisC (CES85_2440), CES85_0670.
Prephenate => 3-(4-Hydroxyphenyl)pyruvate. Prephenate + NAD+ <=> 3-(4-Hydroxyphenyl)pyruvate + CO2 + NADH + H+ (R01728, EC 1.3.1.12). Catalysed by cyclohexadieny/prephenate dehydrogenase: CES85_2441; prephenate dehydrogenase: CES85_4412.
